AGORA2 Lactobacillus brevis KB290: Xenobiotics metabolism
Organism: Lactobacillus brevis KB290
15 reactions and 20 genes.
Reactions are grouped by the subsystem they have in other AGORA2 strains.

- Aldophosphamide + H+ + NADH <=> Alcophosphamide + NAD+ in the cytoplasm. alcophosphamide:NAD+ oxidoreductase, encoded by LVISKB_RS04770 or LVISKB_RS01230 or WP_011667636.1 or LVISKB_RS05495 or WP_041815855.1 or LVISKB_RS00555.
- cis-3-Chloro-2-propene-1-ol + NAD+ <=> cis-3-Chloroallyl aldehyde + H+ + NADH in the cytoplasm. cis-3-Chloro-2-propene-1-ol:NAD+ oxidoreductase, encoded by LVISKB_RS00555 or WP_041815855.1 or LVISKB_RS01230 or WP_011667636.1 or LVISKB_RS05495 or LVISKB_RS04770.
- Cyclopropylmelamine + H2O + H+ <=> N-Cyclopropylammeline + Ammonium in the cytoplasm. Cyromazine hydrolase, encoded by LVISKB_RS06645.
- N-Cyclopropylammeline + H2O + H+ <=> N-Cyclopropylammelide + Ammonium in the cytoplasm. N-Cyclopropylammeline Hydrolase, encoded by LVISKB_RS06645.
- N-Cyclopropylammelide + H2O + H+ <=> Cyanuric acid + Cyclopropylamine in the cytoplasm. N-Cyclopropylammelide Hydrolase, encoded by LVISKB_RS06645.
- 5-Deoxy-5-fluorocytidine + H2O + H+ <=> 5-Deoxy-5-fluorouridine + Ammonium in the cytoplasm. 5-deoxy-5-fluorocytidine aminohydrolase, encoded by LVISKB_RS04965.
- ATP + Guanidinoethyl methyl phosphate <=> ADP + H+ + N-Phosphoguanidinoethyl methyl phosphate in the cytoplasm. ATP:guanidinoethyyl-methyl-phosphate phosphotransferase, encoded by LVISKB_RS03505.
- H2O + 2-(2-Hydroxyphenyl)benzenesulfinate <=> 2-Hydroxybiphenyl + H+ + Sulfite in the cytoplasm. 2-hydroxybiphenyl-2-sulfinate sulfohydrolase, encoded by LVISKB_RS11205.
- Chloral Hydrate + H+ + NADH => Trichloroethanol + H2O + NAD+ in the cytoplasm. Trichloroethanol:NAD+ Oxidoreductase (EC 1.1.1.1), encoded by WP_041815855.1 or LVISKB_RS00555 or LVISKB_RS04770 or LVISKB_RS01230 or WP_011667636.1 or LVISKB_RS05495.
- 4-Hydroxy-5-phenyltetrahydro-1,3-oxazin-2-one + NAD+ <=> 5-Phenyl-1,3-oxazinane-2,4-dione + H+ + NADH in the cytoplasm. 4-hydroxy-5-phenyltetrahydro-1,3-oxazin-2-one:NAD+ oxidoreductase, encoded by LVISKB_RS00555 or WP_041815855.1 or WP_011667636.1 or LVISKB_RS01230 or LVISKB_RS05495 or LVISKB_RS04770.
- ATP + Deoxy-5-methylcytidylate <=> 5-Methyldeoxycytidine diphosphate + ADP in the cytoplasm. ATP:5-methyldeoxycytidine-5-phosphate phosphotransferase, encoded by pyrH [WP_011668022.1].
- 2-Phenyl-1,3-propanediol monocarbamate + NAD+ <=> 3-Carbamoyl-2-phenylpropionaldehyde + H+ + NADH in the cytoplasm. 2-phenyl-1,3-propanediol monocarbamate:NAD+ oxidoreductase, encoded by LVISKB_RS04770 or LVISKB_RS05495 or WP_011667636.1 or LVISKB_RS01230 or WP_041815855.1 or LVISKB_RS00555.
- ATP + Streptomycin <=> ADP + Streptomycin 6-phosphate in the cytoplasm. ATP:streptomycin 6-phosphotransferase, encoded by LVISKB_RS08260 or LVISKB_RS07265 or WP_024526557.1 or WP_011668241.1.
- NAD+ + trans-3-Chloro-2-propene-1-ol <=> H+ + NADH + trans-3-Chloroallyl aldehyde in the cytoplasm. trans-3-Chloro-2-propene-1-ol:NAD+ oxidoreductase, encoded by LVISKB_RS05495 or WP_011667636.1 or LVISKB_RS01230 or LVISKB_RS04770 or LVISKB_RS00555 or WP_041815855.1.
- ATP + Viomycin <=> ADP + H+ + O-Phosphoviomycin in the cytoplasm. ATP:viomycin O-phosphotransferase, encoded by DQN51_RS08500 [WP_011668329.1] or WP_041815379.1 or LVISKB_RS06090 or WP_011668086.1 or WP_021741035.1.